A KEGG organism pathway
Organism: Panthera pardus (leopard) (Eukaryotes > Animals > Mammals > Carnivora)
The steps and any description are KEGG's general ones. This genome's genes are matched to them by orthology.

Genes:
  DNTT (109272695): DNA nucleotidylexotransferase [K00977; EC 2.7.7.31]
  CD38 (109269635): ADP-ribosyl cyclase/cyclic ADP-ribose hydrolase 1 isoform X1 [K01242; EC 3.2.2.6, 2.4.99.20]
  MME (109261526): neprilysin [K01389; EC 3.4.24.11]
  TNF (109260532): tumor necrosis factor [K03156]
  CD55 (109255382): decay accelerating factor [K04006]
  CD59 (109279153): CD59 antigen [K04008]
  CR1L (109255305): complement component receptor 1-like protein [K04011]
  CR2 (109255275): complement receptor type 2 [K04012]
  IL1A (109264514): interleukin-1 alpha isoform X1 [K04383]
  IL1R1 (109254564): interleukin 1 receptor type I [K04386]
  IL1R2 (109254568): interleukin-1 receptor type 2 isoform X1 [K04387]
  CD14 (109252176): monocyte differentiation antigen CD14 [K04391]
  IL1B (109264508): interleukin-1 beta [K04519]
  IL3 (109250815): interleukin-3 [K04736]
  IL3RA (109256147): interleukin-3 receptor subunit alpha [K04737]
  IL6R (109256188): interleukin-6 receptor subunit alpha [K05055]
  IL11RA (109252006): interleukin 11 receptor alpha [K05056]
  CSF3R (109255488): granulocyte colony-stimulating factor receptor isoform X1 [K05061]
  IL5RA (109254643): interleukin 5 receptor alpha [K05067]
  IL2RA (109273771): interleukin-2 receptor subunit alpha isoform X1 [K05068]
  IL4R (109256524): interleukin-4 receptor subunit alpha isoform X1 [K05071]
  IL7R (109267711): interleukin-7 receptor subunit alpha [K05072]
  IL9R (109261185): interleukin 9 receptor [K05073]
  EPOR (109254070): erythropoietin receptor isoform X1 [K05079]
  CSF1R (109275945): macrophage colony-stimulating factor 1 receptor [K05090; EC 2.7.10.1]
  KIT (109278960): mast/stem cell growth factor receptor Kit isoform X1 [K05091; EC 2.7.10.1]
  FLT3 (109266125): receptor-type tyrosine-protein kinase FLT3 isoform X1 [K05092; EC 2.7.10.1]
  IL6 (109263814): interleukin-6 isoform X1 [K05405]
  IL11 (109259947): interleukin 11 [K05417]
  CSF3 (109247436): granulocyte colony-stimulating factor [K05423]
  CSF2 (109250814): granulocyte-macrophage colony-stimulating factor [K05427]
  IL5 (109250892): interleukin-5 [K05428]
  IL4 (109250887): interleukin-4 [K05430]
  IL7 (109269381): interleukin-7 isoform X1 [K05431]
  EPO (109251316): LOW QUALITY PROTEIN: erythropoietin [K05437]
  CSF1 (109272007): macrophage colony-stimulating factor 1 isoform X1 [K05453]
  FLT3LG (109253059): fms-related tyrosine kinase 3 ligand isoform X1 [K05454]
  KITLG (109265299): kit ligand isoform X1 [K05461]
  CD44 (109279176): CD44 antigen isoform X1 [K06256]
  CD36 (109268146): platelet glycoprotein 4 [K06259]
  GP5 (109266580): platelet glycoprotein V [K06260]
  GP1BA (109246019): LOW QUALITY PROTEIN: platelet glycoprotein Ib alpha chain [K06261]
  GP1BB (109258642): platelet glycoprotein Ib beta chain [K06262]
  GP9 (109256073): platelet glycoprotein IX [K06263]
  GP9 (109256074): platelet glycoprotein IX [K06263]
  109257283: T-cell surface glycoprotein CD1a-like isoform X1 [K06448]
  109260380: antigen-presenting glycoprotein CD1d-like [K06448]
  CD2 (109272135): T-cell surface antigen CD2 [K06449]
  CD3D (109278564): T-cell surface glycoprotein CD3 delta chain isoform X1 [K06450]
  CD3E (109278561): T-cell surface glycoprotein CD3 epsilon chain [K06451]
  CD3G (109278562): T-cell surface glycoprotein CD3 gamma chain [K06452]
  CD4 (109276110): T-cell surface glycoprotein CD4 [K06454]
  109276152: T-cell surface glycoprotein CD4 [K06454]
  CD5 (109246529): T-cell surface glycoprotein CD5 [K06455]
  CD7 (109276745): T-cell surface glycoprotein CD7 [K06457]
  109252944: T-cell surface glycoprotein CD8 alpha chain [K06458]
  CD8A (109264203): T-cell surface glycoprotein CD8 alpha chain [K06458]
  CD8B (109264221): T-cell surface glycoprotein CD8 beta chain [K06459]
  CD9 (109276145): CD9 antigen [K06460]
  ITGAM (109259037): integrin alpha-M isoform X1 [K06461]
  CD19 (109256538): B-lymphocyte antigen CD19 isoform X1 [K06465]
  MS4A1 (109246509): B-lymphocyte antigen CD20 [K06466]
  CD22 (109251415): B-cell receptor CD22 isoform X1 [K06467]
  FCER2 (109254193): low affinity immunoglobulin epsilon Fc receptor [K06468]
  CD33 (109252972): myeloid cell surface antigen CD33-like isoform X1 [K06473]
  CD34 (109255235): CD34 antigen [K06474]
  CD37 (109253073): CD37 antigen [K06475]
  ITGA2B (109258195): integrin alpha-IIb [K06476]
  ITGA1 (109275894): integrin alpha-1 isoform X1 [K06480]
  ITGA2 (109275896): integrin alpha-2 [K06481]
  ITGA3 (109247309): integrin alpha-3 isoform X1 [K06482]
  ITGA4 (109273952): integrin alpha-4 isoform X1 [K06483]
  ITGA5 (109249251): integrin alpha-5 [K06484]
  ITGA6 (109273006): integrin alpha-6 isoform X1 [K06485]
  FCGR1A (109257074): LOW QUALITY PROTEIN: high affinity immunoglobulin gamma Fc receptor I-like [K06498]
  TFRC (109266237): transferrin receptor protein 1 [K06503]
  GYPA (109249881): glycophorin A [K06575]
  109260700: HLA class II histocompatibility antigen, DR alpha chain [K06752]
  109260707: LOW QUALITY PROTEIN: HLA class II histocompatibility antigen, DRB1-4 beta chain-like [K06752]
  109261297: DLA class II histocompatibility antigen, DR-1 beta chain-like [K06752]
  109261394: H-2 class II histocompatibility antigen, E-S beta chain-like [K06752]
  109271408: HLA class II histocompatibility antigen, DO beta chain-like isoform X1 [K06752]
  109271415: HLA class II histocompatibility antigen, DM beta chain isoform X1 [K06752]
  109271416: HLA class II histocompatibility antigen, DM alpha chain [K06752]
  109271420: HLA class II histocompatibility antigen, DO alpha chain-like [K06752]
  109271422: RLA class II histocompatibility antigen, DP alpha-1 chain-like isoform X1 [K06752]
  109271423: LOW QUALITY PROTEIN: HLA class II histocompatibility antigen, DP beta 1 chain [K06752]
  THPO (109275230): thrombopoietin [K06854]
  ANPEP (109273443): aminopeptidase N [K11140; EC 3.4.11.2]

Name of this pathway: Hematopoietic cell lineage - Panthera pardus (leopard)
KEGG pathway ppad04640
Class: Organismal Systems > Immune system

Blood-cell development progresses from a hematopoietic stem cell (HSC), which can undergo either self-renewal or differentiation into a multilineage committed progenitor cell: a common lymphoid progenitor (CLP) or a common myeloid progenitor (CMP). A CLP gives rise to the lymphoid lineage of white blood cells or leukocytes-the natural killer (NK) cells and the T and B lymphocytes. A CMP gives rise to the myeloid lineage, which comprises the rest of the leukocytes, the erythrocytes (red blood cells), and the megakaryocytes that produce platelets important in blood clotting. Cells undergoing these differentiation process express a stage- and lineage-specific set of surface markers. Therefore cellular stages are identified by the specific expression patterns of these genes.
